Protein processing in endoplasmic reticulum - Vitis vinifera (wine grape)
KEGG pathway vvi04141
Organism: Vitis vinifera (wine grape) (Eukaryotes > Plants > Eudicots > Grape family)
Projected from a reference pathway through KEGG orthologs, so not all of it need apply to this organism.
Class: Genetic Information Processing > Folding, sorting and degradation

The endoplasmic reticulum (ER) is a subcellular organelle where proteins are folded with the help of lumenal chaperones. Newly synthesized peptides enter the ER via the sec61 pore and are glycosylated. Correctly folded proteins are packaged into transport vesicles that shuttle them to the Golgi complex. Misfolded proteins are retained within the ER lumen in complex with molecular chaperones. Proteins that are terminally misfolded bind to BiP and are directed toward degradation through the proteasome in a process called ER-associated degradation (ERAD). Accumulation of misfolded proteins in the ER causes ER stress and activates a signaling pathway called the unfolded protein response (UPR). In certain severe situations, however, the protective mechanisms activated by the UPR are not sufficient to restore normal ER function and cells die by apoptosis.

## Interactions and regulation (reference wiring, genes placed by orthology)
- 100249128 [SEC13] group (100249128 [SEC13], 100261919 [SEC13], 104877626 [SEC13], 100263684 [SEC31]) binds 100249428 [SEC23] group (100249428 [SEC23], 100262252 [SEC23], 100267470 [SEC23], 100252042 [SEC24], 100265768 [SEC24]) and 100248702 [SAR1] group (100248702 [SAR1], 100252815 [SAR1], 100256889 [SAR1], 100266574 [SAR1]).
- 100242169 [PREB]/100251351 [PREB] activates 100248702 [SAR1] group.
- 100243929 [ERO1L]/100261669 [ERO1L] activates 100246809 [PDIA1] group (100246809 [PDIA1], 100251498 [PDIA1], 100256415 [PDIA1], 100259138 [PDIA1], 100265209 [PDIA1], 100266446 [PDIA1], 100243120 [PDIA6], 100258052 [PDIA6]).
- 100249972 [BCAP31]/100255733 [BCAP31]/100265893 [BCAP31] binds the complex of 100250330 [SSR1]/100241257 [SSR2]/100244388 [SSR2] + 100248517 [SEC61A] group (100248517 [SEC61A], 100250458 [SEC61A], 100854110 [SEC61A], 100241050 [SEC61B], 100247887 [SEC61B], 100258179 [SEC61B], 100260422 [SEC61B], 104879783 [SEC61B]).
- 100244691 [UBXN1_4] group (100244691 [UBXN1_4], 100248761 [UBXN1_4], 100264566 [UBXN1_4], 100257839 [UBXN6], 100243031 [NSFL1C], 100262315 [NSFL1C]) binds 100246467 [VCP]/100258668 [VCP]/100265402 [VCP].
- 100242502 [NPLOC4] binds 100246467 [VCP]/100258668 [VCP]/100265402 [VCP] and 100250217 [UFD1]/100258971 [UFD1].

## Genes
- 100248517: preprotein translocase subunit SCY1, chloroplastic isoform X1 [K10956]
- 100250458: uncharacterized protein LOC100250458 [K10956]
- 100854110: uncharacterized protein LOC100854110 [K10956]
- 100241050: protein transport protein Sec61 subunit beta [K09481]
- 100247887: protein transport protein Sec61 subunit beta [K09481]
- 100258179: protein transport protein Sec61 subunit beta [K09481]
- 100260422: protein transport protein Sec61 subunit beta [K09481]
- 104879783: protein transport protein Sec61 subunit beta-like [K09481]
- 100267343: uncharacterized protein LOC100267343 [K12275]
- 100254350: DnaJ protein ERDJ2A [K09540]
- 100247972: dolichyl-diphosphooligosaccharide--protein glycosyltransferase subunit 1B [K12666]
- 100249589: dolichyl-diphosphooligosaccharide--protein glycosyltransferase subunit 1A [K12666]
- 100248126: dolichyl-diphosphooligosaccharide--protein glycosyltransferase subunit 2 [K12667]
- 100265958: dolichyl-diphosphooligosaccharide--protein glycosyltransferase subunit DAD1 [K12668]
- 100244523: dolichyl-diphosphooligosaccharide--protein glycosyltransferase 48 kDa subunit isoform X1 [K12670]
- 100250299: dolichyl-diphosphooligosaccharide--protein glycosyltransferase 48 kDa subunit isoform X3 [K12670]
- 100232931: dolichyl-diphosphooligosaccharide--protein glycosyltransferase subunit STT3A [K07151; EC 2.4.99.18]
- 100261650: dolichyl-diphosphooligosaccharide--protein glycosyltransferase subunit STT3B [K07151; EC 2.4.99.18]
- 100243455: probable dolichyl-diphosphooligosaccharide--protein glycosyltransferase subunit 3B [K19478]
- 100254702: uncharacterized protein LOC100254702 [K26501]
- 100242227: uncharacterized protein LOC100242227 [K26502]
- 100266739: uncharacterized protein LOC100266739 [K28202]
- 100264375: mannosyl-oligosaccharide glucosidase GCS1 [K01228; EC 3.2.1.106]
- 100254281: heat shock 70 kDa protein 17 [K09486]
- 100259994: heat shock 70 kDa protein 17 [K09486]
- 100251379: luminal-binding protein 5 [K09490; EC 5.6.1.10]
- 100253826: luminal-binding protein 5 [K09490; EC 5.6.1.10]
- BiP (100263033): mediator of RNA polymerase II transcription subunit 37a precursor [K09490; EC 5.6.1.10]
- 100252105: DnaJ protein ERDJ3B [K09517]
- 100265482: DnaJ protein P58IPK homolog [K09523]
- 100258010: heat shock protein 90-6, mitochondrial isoform X2 [K09487]
- 100264968: heat shock protein 90-5, chloroplastic [K09487]
- 100267648: endoplasmin homolog [K09487]
- 100248748: probable glucan 1,3-alpha-glucosidase [K05546; EC 3.2.1.207]
- 100252868: probable glucan 1,3-alpha-glucosidase [K05546; EC 3.2.1.207]
- 100255312: glucosidase 2 subunit beta isoform X2 [K08288]
- 100259611: calnexin homolog [K08054]
- 100260960: calnexin homolog [K08054]
- 100256319: calreticulin isoform X2 [K08057]
- 100264203: calreticulin isoform X2 [K08057]
- 100265011: calreticulin-3 [K08057]
- 100267984: calreticulin-3 [K08057]
- 100242790: mannosyl-oligosaccharide 1,2-alpha-mannosidase MNS1 [K01230; EC 3.2.1.113]
- 100242837: mannosyl-oligosaccharide 1,2-alpha-mannosidase MNS1 [K01230; EC 3.2.1.113]
- 100852827: mannosyl-oligosaccharide 1,2-alpha-mannosidase MNS1 [K01230; EC 3.2.1.113]
- 100243430: mannosyl-oligosaccharide 1,2-alpha-mannosidase MNS3 isoform X1 [K23741; EC 3.2.1.209]
- 100242169: SEC12-like protein 2 [K14003]
- 100251351: SEC12-like protein 1 [K14003]
- 100248702: GTP-binding protein SAR1A [K07953; EC 3.6.5.-]
- 100252815: GTP-binding protein SAR1A [K07953; EC 3.6.5.-]
- 100256889: GTP-binding protein SAR1A [K07953; EC 3.6.5.-]
- 100266574: GTP-binding protein SAR1B-like [K07953; EC 3.6.5.-]
- 100249128: protein transport protein SEC13 homolog B [K14004]
- 100261919: protein transport protein SEC13 homolog B [K14004]
- 104877626: protein transport protein SEC13 homolog B [K14004]
- 100263684: protein transport protein SEC31 homolog B isoform X2 [K14005]
- 100249428: protein transport protein SEC23 G [K14006]
- 100262252: protein transport protein SEC23 E [K14006]
- 100267470: protein transport protein SEC23 C [K14006]
- 100252042: protein transport protein SEC24 A [K14007]
- 100265768: protein transport protein SEC24 C isoform X2 [K14007]
- 100256709: UDP-glucose:glycoprotein glucosyltransferase isoform X1 [K11718; EC 2.4.1.-]
- 100245051: alpha-mannosidase I MNS5 isoform X1 [K10084]
- 100244189: alpha-mannosidase I MNS4 [K10085]
- 100246809: protein disulfide isomerase-like 1-4 isoform X1 [K09580; EC 5.3.4.1]
- 100251498: protein disulfide-isomerase 5-2 [K09580; EC 5.3.4.1]
- 100256415: protein disulfide isomerase-like 1-4 [K09580; EC 5.3.4.1]
- 100259138: protein disulfide-isomerase [K09580; EC 5.3.4.1]
- 100265209: protein disulfide isomerase-like 1-6 [K09580; EC 5.3.4.1]
- 100266446: protein disulfide-isomerase [K09580; EC 5.3.4.1]
- 100243120: protein disulfide isomerase-like 2-3 [K09584; EC 5.3.4.1]
- 100258052: probable protein disulfide-isomerase A6 [K09584; EC 5.3.4.1]
- 100243929: endoplasmic reticulum oxidoreductin-1 isoform X1 [K10950; EC 1.8.4.-]
- 100261669: endoplasmic reticulum oxidoreductin-1 [K10950; EC 1.8.4.-]
- 100253925: protein OS-9 homolog [K10088]
- 100250330: translocon-associated protein subunit alpha [K13249]
- 100241257: uncharacterized protein LOC100241257 [K13250]
- 100244388: uncharacterized protein LOC100244388 [K13250]
- 100249972: uncharacterized protein LOC100249972 [K14009]
- 100255733: uncharacterized protein LOC100255733 [K14009]
- 100265893: uncharacterized protein LOC100265893 [K14009]
- 100250894: derlin-1 isoform X2 [K13989]
- 100255474: derlin-2.2 [K13989]
- 100264723: derlin-1.1 [K13989]
- 100244691: plant UBX domain-containing protein 11 isoform X1 [K24348]
- 100248761: uncharacterized protein LOC100248761 [K24348]
- 100264566: uncharacterized protein LOC100264566 isoform X1 [K24348]
- 100257839: plant UBX domain-containing protein 2 isoform X1 [K14011]
- 100243031: plant UBX domain-containing protein 4 [K14012]
- 100262315: plant UBX domain-containing protein 4 [K14012]
- 100246467: cell division cycle protein 48 homolog [K13525]
- 100258668: cell division cycle protein 48 homolog [K13525]
- 100265402: cell division cycle protein 48 homolog [K13525]
- 100242502: NPL4-like protein 2 [K14015]
- 100250217: uncharacterized protein LOC100250217 [K14016]
- 100258971: uncharacterized protein LOC100258971 [K14016]
- 100248235: stromal 70 kDa heat shock-related protein, chloroplastic [K03283]
- 100249184: stromal 70 kDa heat shock-related protein, chloroplastic [K03283]
- 100253562: heat shock cognate 70 kDa protein 2 [K03283]
- 100254725: heat shock cognate 70 kDa protein 2 [K03283]
- 100259551: heat shock cognate 70 kDa protein 2 [K03283]
- 100261526: heat shock cognate 70 kDa protein [K03283]
- 100265651: heat shock cognate 70 kDa protein 2 [K03283]
- 100265708: heat shock 70 kDa protein [K03283]
- 100233131: DnaJ protein homolog [K09503]
- 100242705: DnaJ protein homolog 2 [K09503]
- 100251979: DnaJ protein homolog [K09503]
- 100262992: chaperone protein DnaJ 49 isoform X1 [K09518]
- 100267066: chaperone protein DnaJ 49 [K09518]
- 100246843: heat shock cognate protein 80 [K04079]
- 100257736: heat shock protein 83 [K04079]
- 100261759: heat shock cognate protein 80 [K04079]
- 100265661: heat shock protein 83 [K04079]
- 100261411: uncharacterized protein LOC100261411 [K09562]
- 100266149: hsp70 nucleotide exchange factor FES1 isoform X2 [K09562]
- 100242821: 18.2 kDa class I heat shock protein [K13993]
- 100243757: 23.6 kDa heat shock protein, mitochondrial [K13993]
- 100243983: small heat shock protein 17.3 kDa [K13993]
- 100244376: 18.2 kDa class I heat shock protein [K13993]
- 100244609: 17.4 kDa class III heat shock protein [K13993]
- 100245734: 17.3 kDa class II heat shock protein [K13993]
- 100248906: small heat shock protein, chloroplastic [K13993]
- 100249153: 17.3 kDa class II heat shock protein [K13993]
- 100249533: 18.2 kDa class I heat shock protein [K13993]
- 100249611: 18.1 kDa class I heat shock protein [K13993]
- 100250883: 17.3 kDa class II heat shock protein [K13993]
- 100252434: 17.1 kDa class II heat shock protein [K13993]
- 100253085: 18.1 kDa class I heat shock protein [K13993]
- 100253548: 23.6 kDa heat shock protein, mitochondrial [K13993]
- 100254252: 17.3 kDa class II heat shock protein [K13993]
- 100254733: LOW QUALITY PROTEIN: 18.1 kDa class I heat shock protein [K13993]
- 100254799: 15.7 kDa heat shock protein, peroxisomal [K13993]
- 100256023: 17.3 kDa class II heat shock protein [K13993]
- 100256188: 16.9 kDa class I heat shock protein 1 [K13993]
- 100257856: 18.8 kDa class II heat shock protein [K13993]
- 100259051: class I heat shock protein [K13993]
- 100259921: 18.2 kDa class I heat shock protein [K13993]
- 100260546: 15.4 kDa class V heat shock protein [K13993]
- 100261109: 17.3 kDa class II heat shock protein [K13993]
- 100261354: small heat shock protein, chloroplastic [K13993]
- 100261497: 18.2 kDa class I heat shock protein [K13993]
- 100261583: 18.1 kDa class I heat shock protein [K13993]
- 100262206: class I heat shock protein [K13993]
- 100262906: 17.3 kDa class II heat shock protein [K13993]
- 100263355: 18.1 kDa class I heat shock protein [K13993]
- 100263588: 22.0 kDa class IV heat shock protein [K13993]
- 100263791: 17.8 kDa class I heat shock protein [K13993]
- 100264933: 16.9 kDa class I heat shock protein 3 [K13993]
- 100265108: 18.2 kDa class I heat shock protein [K13993]
- 100266263: 26.5 kDa heat shock protein, mitochondrial [K13993]
- 100266315: 17.1 kDa class II heat shock protein [K13993]
- 100267630: small heat shock protein, chloroplastic [K13993]
- 100268056: 17.3 kDa class II heat shock protein [K13993]
- 100268136: 17.3 kDa class II heat shock protein [K13993]
- 100854120: 17.3 kDa class II heat shock protein [K13993]
- 100260612: OVARIAN TUMOR DOMAIN-containing deubiquitinating enzyme 2 isoform X2 [K13719; EC 3.1.2.-]
- 100243593: uncharacterized protein LOC100243593 isoform X3 [K14018]
- 100244610: ubiquitin receptor RAD23c [K10839]
- 100245820: ubiquitin receptor RAD23c isoform X2 [K10839]
- 100267246: ubiquitin receptor RAD23b [K10839]
- 100250759: ubiquitin domain-containing protein DSK2b isoform X4 [K04523]
- 100267604: ubiquitin domain-containing protein DSK2b isoform X2 [K04523]
- 100253765: peptide-N(4)-(N-acetyl-beta-glucosaminyl)asparagine amidase [K01456; EC 3.5.1.52]
- 100249311: ataxin-3 homolog [K11863; EC 3.4.22.-]
- 100250848: probable ubiquitin conjugation factor E4 [K10597; EC 2.3.2.27]
- 100243244: eukaryotic translation initiation factor 2 subunit alpha homolog [K03237]
- 100250061: eukaryotic translation initiation factor 2 subunit alpha homolog [K03237]
- 100264570: subtilisin-like protease SBT6.1 [K08653; EC 3.4.21.112]
- 100247854: serine/threonine-protein kinase/endoribonuclease IRE1b [K08852; EC 2.7.11.1, 3.1.26.-]
- 100249111: serine/threonine-protein kinase/endoribonuclease IRE1a [K08852; EC 2.7.11.1, 3.1.26.-]
- 100252430: probable E3 ubiquitin ligase SUD1 isoform X2 [K10661; EC 2.3.2.27]
- 100262331: probable E3 ubiquitin ligase SUD1 isoform X1 [K10661; EC 2.3.2.27]
- 100260130: ubiquitin-conjugating enzyme E2 32 [K10578; EC 2.3.2.23]
- 100261654: ubiquitin-conjugating enzyme E2 34 [K04554; EC 2.3.2.23]
- 100242812: ubiquitin-conjugating enzyme E2 7 isoform X2 [K10575; EC 2.3.2.23]
- 100255351: ubiquitin-conjugating enzyme E2 7 isoform X3 [K10575; EC 2.3.2.23]
- 100264959: ubiquitin-conjugating enzyme E2 13 [K10575; EC 2.3.2.23]
- 100252838: ERAD-associated E3 ubiquitin-protein ligase HRD1B [K10601; EC 2.3.2.27]
- 100245178: uncharacterized protein LOC100245178 [K10666; EC 2.3.2.27]
- 100255559: E3 ubiquitin-protein ligase RMA1H1 [K10666; EC 2.3.2.27]
- 100257429: E3 ubiquitin-protein ligase RMA1H1 [K10666; EC 2.3.2.27]
- 100260713: uncharacterized protein LOC100260713 [K10666; EC 2.3.2.27]
- 100265502: E3 ubiquitin-protein ligase RMA1H1 [K10666; EC 2.3.2.27]
- 100256050: ERAD-associated E3 ubiquitin-protein ligase component HRD3A [K14026]
- 100241573: E3 ubiquitin protein ligase RIN2 isoform X1 [K10636; EC 2.3.2.36]
- 100248721: E3 ubiquitin-protein ligase CHIP isoform X1 [K09561; EC 2.3.2.27]
- 100232965: ubiquitin-conjugating enzyme E2-17 kDa [K06689; EC 2.3.2.23]
- 100241514: ubiquitin-conjugating enzyme E2-17 kDa [K06689; EC 2.3.2.23]
- 100248397: ubiquitin-conjugating enzyme E2-17 kDa [K06689; EC 2.3.2.23]
- 100248604: ubiquitin-conjugating enzyme E2 28 [K06689; EC 2.3.2.23]
- 100251531: ubiquitin-conjugating enzyme E2-17 kDa [K06689; EC 2.3.2.23]
- 100262210: ubiquitin-conjugating enzyme E2-17 kDa [K06689; EC 2.3.2.23]
- 100246271: RING-box protein 1A [K03868; EC 2.3.2.32]
- 100259489: RING-box protein 1a isoform X2 [K03868; EC 2.3.2.32]
- 100233054: cullin-1 [K03347]
- 100261361: cullin-1 [K03347]
- 100243632: SKP1-like protein 1B [K03094]
- 100247947: SKP1-like protein 14 [K03094]
- 100251299: SKP1-like protein 4 [K03094]
- 100252349: SKP1-like protein 1B [K03094]
- 100256453: SKP1-like protein 4 [K03094]
- 100256496: SKP1-like protein 1A [K03094]
- 100266299: SKP1-like protein 11 [K03094]
- 100266734: SKP1-like protein 4 [K03094]
- 132252531: SKP1-like protein 1A [K03094]
- 132252532: SKP1-like protein 1A [K03094]
